MapMan bin: Phytohormone action > strigolactone > biosynthesis > carotenoid cleavage dioxygenase (CCD7)
Species: Pisum sativum
Database: MapMan bin assignment (PLAZA 5.0)
Identifier: 11.9.1.2
Parent bin: Phytohormone action > strigolactone > biosynthesis

Genes assigned to this bin (1):
- Psat3g158440
